MapMan bin: Vesicle trafficking > Golgi-ER retrograde trafficking > protein cargo receptor activities
Species: Oropetium thomaeum
Database: MapMan bin assignment (PLAZA 5.0)
Identifier: 22.2.2
Parent bin: Vesicle trafficking > Golgi-ER retrograde trafficking
Child terms with annotated genes: Vesicle trafficking > Golgi-ER retrograde trafficking > protein cargo receptor activities > cargo receptor (ERV-A) (5); Vesicle trafficking > Golgi-ER retrograde trafficking > protein cargo receptor activities > cargo receptor (ERV-B) (1); Vesicle trafficking > Golgi-ER retrograde trafficking > protein cargo receptor activities > cargo receptor (PDI-C) (1); Vesicle trafficking > Golgi-ER retrograde trafficking > protein cargo receptor activities > K/HDEL-signature cargo receptor (ERD2) (1); Vesicle trafficking > Golgi-ER retrograde trafficking > protein cargo receptor activities > membrane protein cargo receptor (RER1) (2)

Vesicle trafficking > Golgi-ER retrograde trafficking > protein cargo receptor activities > cargo receptor (ERV-A) (5):
Ot_Chr1_g09421, Ot_Chr4_g01170, Ot_Chr5_gn36115, Ot_Chr6_g20723, Ot_Un140_g03383

Vesicle trafficking > Golgi-ER retrograde trafficking > protein cargo receptor activities > cargo receptor (ERV-B) (1):
Ot_Chr1_g09421

Vesicle trafficking > Golgi-ER retrograde trafficking > protein cargo receptor activities > cargo receptor (PDI-C) (1):
Ot_Chr7_g13503

Vesicle trafficking > Golgi-ER retrograde trafficking > protein cargo receptor activities > K/HDEL-signature cargo receptor (ERD2) (1):
Ot_Chr5_g03635

Vesicle trafficking > Golgi-ER retrograde trafficking > protein cargo receptor activities > membrane protein cargo receptor (RER1) (2):
Ot_Chr2_g16334, Ot_Chr3_g06867
